One subsystem of EMBL GEMs Helicobacter jaachi MIT 09 6949, a genome-scale metabolic model of Helicobacter jaachi MIT 09 6949: 96 reactions and 16 genes.
The model file names no subsystems; reactions are grouped by the subsystem or pathway that their identifiers have in BiGG, VMH, KEGG or MetaCyc, so a group may be only a fragment of its pathway.

reaction | equation | compartment | EC | gene rule | PMID
2-Acyl-sn-glycero-3-phosphoethanolamine (n-C12:0) transporter via facilitated diffusion (periplasm) | 2-Acyl-sn-glycero-3-phosphoethanolamine (n-C12:0) [periplasm] => 2-Acyl-sn-glycero-3-phosphoethanolamine (n-C12:0) [cytosol] | several | - | - | -
2-Acyl-sn-glycero-3-phosphoethanolamine (n-C14:0) transporter via facilitated diffusion (periplasm) | 2-Acyl-sn-glycero-3-phosphoethanolamine (n-C14:0) [periplasm] => 2-Acyl-sn-glycero-3-phosphoethanolamine (n-C14:0) [cytosol] | several | - | - | -
2-Acyl-sn-glycero-3-phosphoethanolamine (n-C14:1) transporter via facilitated diffusion (periplasm) | 2-Acyl-sn-glycero-3-phosphoethanolamine (n-C14:1) [periplasm] => 2-Acyl-sn-glycero-3-phosphoethanolamine (n-C14:1) [cytosol] | several | - | - | -
2-Acyl-sn-glycero-3-phosphoethanolamine (n-C16:0) transporter via facilitated diffusion (periplasm) | 2-Acyl-sn-glycero-3-phosphoethanolamine (n-C16:0) [periplasm] => 2-Acyl-sn-glycero-3-phosphoethanolamine (n-C16:0) [cytosol] | several | - | - | -
2-Acyl-sn-glycero-3-phosphoethanolamine (n-C16:1) transporter via facilitated diffusion (periplasm) | 2-Acyl-sn-glycero-3-phosphoethanolamine (n-C16:1) [periplasm] => 2-Acyl-sn-glycero-3-phosphoethanolamine (n-C16:1) [cytosol] | several | - | - | -
2-Acyl-sn-glycero-3-phosphoethanolamine (n-C18:0) transporter via facilitated diffusion (periplasm) | 2-Acyl-sn-glycero-3-phosphoethanolamine (n-C18:0) [periplasm] => 2-Acyl-sn-glycero-3-phosphoethanolamine (n-C18:0) [cytosol] | several | - | - | -
2-Acyl-sn-glycero-3-phosphoethanolamine (n-C18:1) transporter via facilitated diffusion (periplasm) | 2-Acyl-sn-glycero-3-phosphoethanolamine (n-C18:1) [periplasm] => 2-Acyl-sn-glycero-3-phosphoethanolamine (n-C18:1) [cytosol] | several | - | - | -
2-Acyl-sn-glycero-3-phosphoglycerol (n-C12:0) transporter via facilitated diffusion (periplasm) | 2-Acyl-sn-glycero-3-phosphoglycerol (n-C12:0) [periplasm] => 2-Acyl-sn-glycero-3-phosphoglycerol (n-C12:0) [cytosol] | several | - | - | -
2-Acyl-sn-glycero-3-phosphoglycerol (n-C14:0) transporter via facilitated diffusion (periplasm) | 2-Acyl-sn-glycero-3-phosphoglycerol (n-C14:0) [periplasm] => 2-Acyl-sn-glycero-3-phosphoglycerol (n-C14:0) [cytosol] | several | - | - | -
2-Acyl-sn-glycero-3-phosphoglycerol (n-C14:1) transporter via facilitated diffusion (periplasm) | 2-Acyl-sn-glycero-3-phosphoglycerol (n-C14:1) [periplasm] => 2-Acyl-sn-glycero-3-phosphoglycerol (n-C14:1) [cytosol] | several | - | - | -
2-Acyl-sn-glycero-3-phosphoglycerol (n-C16:0) transporter via facilitated diffusion (periplasm) | 2-Acyl-sn-glycero-3-phosphoglycerol (n-C16:0) [periplasm] => 2-Acyl-sn-glycero-3-phosphoglycerol (n-C16:0) [cytosol] | several | - | - | -
2-Acyl-sn-glycero-3-phosphoglycerol (n-C16:1) transporter via facilitated diffusion (periplasm) | 2-Acyl-sn-glycero-3-phosphoglycerol (n-C16:1) [periplasm] => 2-Acyl-sn-glycero-3-phosphoglycerol (n-C16:1) [cytosol] | several | - | - | -
2-Acyl-sn-glycero-3-phosphoglycerol (n-C18:0) transporter via facilitated diffusion (periplasm) | 2-Acyl-sn-glycero-3-phosphoglycerol (n-C18:0) [periplasm] => 2-Acyl-sn-glycero-3-phosphoglycerol (n-C18:0) [cytosol] | several | - | - | -
2-Acyl-sn-glycero-3-phosphoglycerol (n-C18:1) transporter via facilitated diffusion (periplasm) | 2-Acyl-sn-glycero-3-phosphoglycerol (n-C18:1) [periplasm] => 2-Acyl-sn-glycero-3-phosphoglycerol (n-C18:1) [cytosol] | several | - | - | -
3OXOADPt LPAREN pp RPAREN | H+ [periplasm] + 3-Oxoadipate [periplasm] <=> H+ [cytosol] + 3-Oxoadipate [cytosol] | several | - | WP_034354583.1 | -
Na+/Acetate symport (periplasm) | Acetate [periplasm] + Sodium [periplasm] <=> Acetate [cytosol] + Sodium [cytosol] | several | - | - | -
2-oxoglutarate reversible transport via symport (periplasm) | 2-Oxoglutarate [periplasm] + H+ [periplasm] <=> 2-Oxoglutarate [cytosol] + H+ [cytosol] | several | - | WP_034354583.1 | -
D-alanyl-D-alanine (DalaDala) transport via ABC system (periplasm) | ATP [cytosol] + H2O [cytosol] + D-Alanyl-D-alanine [periplasm] => ADP [cytosol] + D-Alanyl-D-alanine [cytosol] + H+ [cytosol] + Phosphate [cytosol] | several | - | - | -
L-arabinose transport via proton antiport (periplasm) | L-Arabinose [cytosol] + H+ [periplasm] => H+ [cytosol] + L-Arabinose [periplasm] | several | - | WP_034352032.1 | -
L-arginine transport out via proton antiport (cytoplasm to periplasm) | L-Arginine [cytosol] + H+ [periplasm] => H+ [cytosol] + L-Arginine [periplasm] | several | - | WP_034352928.1 | -
L-asparate transport via proton symport (3 H) (periplasm) | L-Aspartate [periplasm] + 3 H+ [periplasm] => L-Aspartate [cytosol] + 3 H+ [cytosol] | several | - | WP_034356055.1 | -
Butyrate transport via proton symport, reversible (periplasm) | Butyrate (n-C4:0) [periplasm] + H+ [periplasm] <=> Butyrate (n-C4:0) [cytosol] + H+ [cytosol] | several | - | - | -
CO2 transporter via diffusion (periplasm) | CO2 [periplasm] <=> CO2 [cytosol] | several | - | none (spontaneous) | -
D-alanine transport in via proton symport (periplasm) | D-Alanine [periplasm] + H+ [periplasm] => D-Alanine [cytosol] + H+ [cytosol] | several | - | - | -
Ethanol reversible transport via diffusion (periplasm) | Ethanol [periplasm] <=> Ethanol [cytosol] | several | - | none (spontaneous) | -
Formaldehyde transport via diffusion (periplasm) | Formaldehyde [periplasm] <=> Formaldehyde [cytosol] | several | - | none (spontaneous) | -
Enterochelin transport (secretion) | Enterochelin [cytosol] + H+ [periplasm] => H+ [cytosol] + Enterochelin [periplasm] | several | - | - | -
Fumarate transport via proton symport (3 H) (periplasm) | Fumarate [periplasm] + 3 H+ [periplasm] => Fumarate [cytosol] + 3 H+ [cytosol] | several | - | WP_034356055.1 | -
Succinate:fumarate antiporter (periplasm) | Succinate [cytosol] + Fumarate [periplasm] <=> Fumarate [cytosol] + Succinate [periplasm] | several | - | WP_034356055.1 | -
Succintate transport via proton symport (3 H) (periplasm) | 3 H+ [periplasm] + Succinate [periplasm] => 3 H+ [cytosol] + Succinate [cytosol] | several | - | WP_034356055.1 | -
D-glucuronate transport via proton symport, reversible (periplasm) | D-Glucuronate [periplasm] + H+ [periplasm] <=> D-Glucuronate [cytosol] + H+ [cytosol] | several | - | - | -
Glycerol-3-phosphate : phosphate antiporter (periplasm) | Phosphate [cytosol] + Glycerol 3-phosphate [periplasm] => Glycerol 3-phosphate [cytosol] + Phosphate [periplasm] | several | - | - | -
Glycerol transport via channel (periplasm) | Glycerol [cytosol] <=> Glycerol [periplasm] | several | - | none (spontaneous) | -
Guanine transport via diffusion (periplasm) | Guanine [periplasm] <=> Guanine [cytosol] | several | - | - | -
H2O transport via diffusion (periplasm) | H2O [periplasm] <=> H2O [cytosol] | several | - | none (spontaneous) | -
Hydrogen transport diffusion (periplasm) | H2 [periplasm] <=> H2 [cytosol] | several | - | none (spontaneous) | -
Hexanoate transport via proton symport, reversible (periplasm) | H+ [periplasm] + Hexanoate (n-C6:0) [periplasm] <=> H+ [cytosol] + Hexanoate (n-C6:0) [cytosol] | several | - | - | -
L-isoleucine reversible transport via proton symport (periplasm) | H+ [periplasm] + L-Isoleucine [periplasm] <=> H+ [cytosol] + L-Isoleucine [cytosol] | several | - | - | -
KDO(2)-lipid IV A transport via ABC system (periplasm) | ATP [cytosol] + H2O [cytosol] + KDO(2)-lipid IV(A) [cytosol] => ADP [cytosol] + H+ [cytosol] + Phosphate [cytosol] + KDO(2)-lipid IV(A) [periplasm] | several | - | WP_052058000.1 | -
L-alanyl-L-glutamate transport in via proton symport (periplasm) | L-alanine-L-glutamate [periplasm] + H+ [periplasm] => L-alanine-L-glutamate [cytosol] + H+ [cytosol] | several | - | - | -
L-leucine reversible transport via proton symport (periplasm) | H+ [periplasm] + L-Leucine [periplasm] <=> H+ [cytosol] + L-Leucine [cytosol] | several | - | - | -
L-lysine transport out via proton antiport (cytoplasm to periplasm) | L-Lysine [cytosol] + H+ [periplasm] => H+ [cytosol] + L-Lysine [periplasm] | several | - | WP_034352928.1 | -
Malate transport via proton symport (3 H) (periplasm) | 3 H+ [periplasm] + L-Malate [periplasm] => 3 H+ [cytosol] + L-Malate [cytosol] | several | - | WP_034356055.1 | -
Methanol reversible transport via diffusion (periplasm) | Methanol [periplasm] <=> Methanol [cytosol] | several | - | none (spontaneous) | -
Manganese (Mn+2) transport in via proton symport (periplasm) | H+ [periplasm] + Mn2+ [periplasm] => H+ [cytosol] + Mn2+ [cytosol] | several | - | - | -
Nickel transport out via antiport (periplasm) | Nickel [cytosol] + H+ [periplasm] + Potassium [periplasm] => H+ [cytosol] + Potassium [cytosol] + Nickel [periplasm] | several | - | - | -
Phosphatidate transport via ABC system (n-C12:0, periplasm) | ATP [cytosol] + H2O [cytosol] + 1,2-didodecanoyl-sn-glycerol 3-phosphate [cytosol] => ADP [cytosol] + H+ [cytosol] + Phosphate [cytosol] + 1,2-didodecanoyl-sn-glycerol 3-phosphate [periplasm] | several | - | WP_052058000.1 | -
Phosphatidate transport via ABC system (n-C14:0, periplasm) | ATP [cytosol] + H2O [cytosol] + 1,2-ditetradecanoyl-sn-glycerol 3-phosphate [cytosol] => ADP [cytosol] + H+ [cytosol] + Phosphate [cytosol] + 1,2-ditetradecanoyl-sn-glycerol 3-phosphate [periplasm] | several | - | WP_052058000.1 | -
Phosphatidate transport via ABC system (n-C14:1, periplasm) | ATP [cytosol] + H2O [cytosol] + 1,2-ditetradec-7-enoyl-sn-glycerol 3-phosphate [cytosol] => ADP [cytosol] + H+ [cytosol] + Phosphate [cytosol] + 1,2-ditetradec-7-enoyl-sn-glycerol 3-phosphate [periplasm] | several | - | WP_052058000.1 | -
Phosphatidate transport via ABC system (n-C16:0, periplasm) | ATP [cytosol] + H2O [cytosol] + 1,2-dihexadecanoyl-sn-glycerol 3-phosphate [cytosol] => ADP [cytosol] + H+ [cytosol] + Phosphate [cytosol] + 1,2-dihexadecanoyl-sn-glycerol 3-phosphate [periplasm] | several | - | WP_052058000.1 | -
Phosphatidate transport via ABC system (n-C16:1, periplasm) | ATP [cytosol] + H2O [cytosol] + 1,2-dihexadec-9-enoyl-sn-glycerol 3-phosphate [cytosol] => ADP [cytosol] + H+ [cytosol] + Phosphate [cytosol] + 1,2-dihexadec-9-enoyl-sn-glycerol 3-phosphate [periplasm] | several | - | WP_052058000.1 | -
Phosphatidate transport via ABC system (n-C18:0, periplasm) | ATP [cytosol] + H2O [cytosol] + 1,2-dioctadecanoyl-sn-glycerol 3-phosphate [cytosol] => ADP [cytosol] + H+ [cytosol] + Phosphate [cytosol] + 1,2-dioctadecanoyl-sn-glycerol 3-phosphate [periplasm] | several | - | WP_052058000.1 | -
Phosphatidate transport via ABC system (n-C18:1, periplasm) | ATP [cytosol] + H2O [cytosol] + 1,2-dioctadec-11-enoyl-sn-glycerol 3-phosphate [cytosol] => ADP [cytosol] + H+ [cytosol] + Phosphate [cytosol] + 1,2-dioctadec-11-enoyl-sn-glycerol 3-phosphate [periplasm] | several | - | WP_052058000.1 | -
Phosphatidylethanolamine transport via ABC system (n-C12:0, periplasm) | ATP [cytosol] + H2O [cytosol] + Phosphatidylethanolamine (didodecanoyl, n-C12:0) [cytosol] => ADP [cytosol] + H+ [cytosol] + Phosphate [cytosol] + Phosphatidylethanolamine (didodecanoyl, n-C12:0) [periplasm] | several | - | WP_052058000.1 or WP_052058056.1 | -
Phosphatidylethanolamine transport via ABC system (n-C14:0, periplasm) | ATP [cytosol] + H2O [cytosol] + Phosphatidylethanolamine (ditetradecanoyl, n-C14:0) [cytosol] => ADP [cytosol] + H+ [cytosol] + Phosphate [cytosol] + Phosphatidylethanolamine (ditetradecanoyl, n-C14:0) [periplasm] | several | - | WP_052058000.1 | -
Phosphatidylethanolamine transport via ABC system (n-C14:1, periplasm) | ATP [cytosol] + H2O [cytosol] + Phosphatidylethanolamine (ditetradec-7-enoyl, n-C14:1) [cytosol] => ADP [cytosol] + H+ [cytosol] + Phosphate [cytosol] + Phosphatidylethanolamine (ditetradec-7-enoyl, n-C14:1) [periplasm] | several | - | WP_052058000.1 | -
Phosphatidylethanolamine transport via ABC system (n-C16:0, periplasm) | ATP [cytosol] + H2O [cytosol] + Phosphatidylethanolamine (dihexadecanoyl, n-C16:0) [cytosol] => ADP [cytosol] + H+ [cytosol] + Phosphate [cytosol] + Phosphatidylethanolamine (dihexadecanoyl, n-C16:0) [periplasm] | several | - | WP_052058000.1 or WP_052058056.1 | -
Phosphatidylethanolamine transport via ABC system (n-C16:1, periplasm) | ATP [cytosol] + H2O [cytosol] + Phosphatidylethanolamine (dihexadec-9enoyl, n-C16:1) [cytosol] => ADP [cytosol] + H+ [cytosol] + Phosphate [cytosol] + Phosphatidylethanolamine (dihexadec-9enoyl, n-C16:1) [periplasm] | several | - | WP_052058000.1 or WP_052058056.1 | -
Phosphatidylethanolamine transport via ABC system (n-C18:0, periplasm) | ATP [cytosol] + H2O [cytosol] + Phosphatidylethanolamine (dioctadecanoyl, n-C18:0) [cytosol] => ADP [cytosol] + H+ [cytosol] + Phosphate [cytosol] + Phosphatidylethanolamine (dioctadecanoyl, n-C18:0) [periplasm] | several | - | WP_052058000.1 or WP_052058056.1 | -
Phosphatidylethanolamine transport via ABC system (n-C18:1, periplasm) | ATP [cytosol] + H2O [cytosol] + Phosphatidylethanolamine (dioctadec-11-enoyl, n-C18:1) [cytosol] => ADP [cytosol] + H+ [cytosol] + Phosphate [cytosol] + Phosphatidylethanolamine (dioctadec-11-enoyl, n-C18:1) [periplasm] | several | - | WP_052058000.1 or WP_052058056.1 | -
Phosphatidylglycerol transport via ABC system (n-C12:0, periplasm) | ATP [cytosol] + H2O [cytosol] + Phosphatidylglycerol (didodecanoyl, n-C12:0) [cytosol] => ADP [cytosol] + H+ [cytosol] + Phosphate [cytosol] + Phosphatidylglycerol (didodecanoyl, n-C12:0) [periplasm] | several | - | WP_052058000.1 | -
Phosphatidylglycerol transport via ABC system (n-C14:0, periplasm) | ATP [cytosol] + H2O [cytosol] + Phosphatidylglycerol (ditetradecanoyl, n-C14:0) [cytosol] => ADP [cytosol] + H+ [cytosol] + Phosphate [cytosol] + Phosphatidylglycerol (ditetradecanoyl, n-C14:0) [periplasm] | several | - | WP_052058000.1 | -
Phosphatidylglycerol transport via ABC system (n-C14:1, periplasm) | ATP [cytosol] + H2O [cytosol] + Phosphatidylglycerol (ditetradec-7-enoyl, n-C14:1) [cytosol] => ADP [cytosol] + H+ [cytosol] + Phosphate [cytosol] + Phosphatidylglycerol (ditetradec-7-enoyl, n-C14:1) [periplasm] | several | - | WP_052058000.1 | -
Phosphatidylglycerol transport via ABC system (n-C16:0, periplasm) | ATP [cytosol] + H2O [cytosol] + Phosphatidylglycerol (dihexadecanoyl, n-C16:0) [cytosol] => ADP [cytosol] + H+ [cytosol] + Phosphate [cytosol] + Phosphatidylglycerol (dihexadecanoyl, n-C16:0) [periplasm] | several | - | WP_052058000.1 | -
Phosphatidylglycerol transport via ABC system (n-C16:1, periplasm) | ATP [cytosol] + H2O [cytosol] + Phosphatidylglycerol (dihexadec-9-enoyl, n-C16:1) [cytosol] => ADP [cytosol] + H+ [cytosol] + Phosphate [cytosol] + Phosphatidylglycerol (dihexadec-9-enoyl, n-C16:1) [periplasm] | several | - | WP_052058000.1 | -
Phosphatidylglycerol transport via ABC system (n-C18:0, periplasm) | ATP [cytosol] + H2O [cytosol] + Phosphatidylglycerol (dioctadecanoyl, n-C18:0) [cytosol] => ADP [cytosol] + H+ [cytosol] + Phosphate [cytosol] + Phosphatidylglycerol (dioctadecanoyl, n-C18:0) [periplasm] | several | - | WP_052058000.1 | -
Phosphatidylglycerol transport via ABC system (n-C18:1, periplasm) | ATP [cytosol] + H2O [cytosol] + Phosphatidylglycerol (dioctadec-11-enoyl, n-C18:1) [cytosol] => ADP [cytosol] + H+ [cytosol] + Phosphate [cytosol] + Phosphatidylglycerol (dioctadec-11-enoyl, n-C18:1) [periplasm] | several | - | WP_052058000.1 | -
Phosphatidylglycerophosphate transport via ABC system (n-C12:0, periplasm) | ATP [cytosol] + H2O [cytosol] + Phosphatidylglycerophosphate (didodecanoyl, n-C12:0) [cytosol] => ADP [cytosol] + H+ [cytosol] + Phosphate [cytosol] + Phosphatidylglycerophosphate (didodecanoyl, n-C12:0) [periplasm] | several | - | WP_052058000.1 or WP_052058056.1 | -
Phosphatidylglycerophosphate transport via ABC system (n-C14:0, periplasm) | ATP [cytosol] + H2O [cytosol] + Phosphatidylglycerophosphate (ditetradecanoyl, n-C14:0) [cytosol] => ADP [cytosol] + H+ [cytosol] + Phosphate [cytosol] + Phosphatidylglycerophosphate (ditetradecanoyl, n-C14:0) [periplasm] | several | - | WP_052058000.1 | -
Phosphatidylglycerophosphate transport via ABC system (n-C14:1, periplasm) | ATP [cytosol] + H2O [cytosol] + Phosphatidylglycerophosphate (ditetradec-7-enoyl, n-C14:1) [cytosol] => ADP [cytosol] + H+ [cytosol] + Phosphate [cytosol] + Phosphatidylglycerophosphate (ditetradec-7-enoyl, n-C14:1) [periplasm] | several | - | WP_052058000.1 | -
Phosphatidylglycerophosphate transport via ABC system (n-C16:0, periplasm) | ATP [cytosol] + H2O [cytosol] + Phosphatidylglycerophosphate (dihexadecanoyl, n-C16:0) [cytosol] => ADP [cytosol] + H+ [cytosol] + Phosphate [cytosol] + Phosphatidylglycerophosphate (dihexadecanoyl, n-C16:0) [periplasm] | several | - | WP_052058000.1 or WP_052058056.1 | -
Phosphatidylglycerophosphate transport via ABC system (n-C16:1, periplasm) | ATP [cytosol] + H2O [cytosol] + Phosphatidylglycerophosphate (dihexadec-9-enoyl, n-C16:1) [cytosol] => ADP [cytosol] + H+ [cytosol] + Phosphate [cytosol] + Phosphatidylglycerophosphate (dihexadec-9-enoyl, n-C16:1) [periplasm] | several | - | WP_052058000.1 or WP_052058056.1 | -
Phosphatidylglycerophosphate transport via ABC system (n-C18:0, periplasm) | ATP [cytosol] + H2O [cytosol] + Phosphatidylglycerophosphate (dioctadecanoyl, n-C18:0) [cytosol] => ADP [cytosol] + H+ [cytosol] + Phosphate [cytosol] + Phosphatidylglycerophosphate (dioctadecanoyl, n-C18:0) [periplasm] | several | - | WP_052058000.1 or WP_052058056.1 | -
Phosphatidylglycerophosphate transport via ABC system (n-C18:1, periplasm) | ATP [cytosol] + H2O [cytosol] + Phosphatidylglycerophosphate (dioctadec-11-enoyl, n-C18:1) [cytosol] => ADP [cytosol] + H+ [cytosol] + Phosphate [cytosol] + Phosphatidylglycerophosphate (dioctadec-11-enoyl, n-C18:1) [periplasm] | several | - | WP_052058000.1 or WP_052058056.1 | -
Protoheme transport via ABC system (periplasm) | ATP [cytosol] + H2O [cytosol] + Protoheme [cytosol] => ADP [cytosol] + H+ [cytosol] + Phosphate [cytosol] + Protoheme [periplasm] | several | 3.6.3.41 | WP_034352117.1 and WP_034355522.1 and WP_034355524.1 | -
Na+/Propionate symporter (periplasm) | Sodium [periplasm] + Propionate (n-C3:0) [periplasm] => Sodium [cytosol] + Propionate (n-C3:0) [cytosol] | several | - | - | -
Putrescine transport via ABC system (periplasm) | ATP [cytosol] + H2O [cytosol] + Putrescine [periplasm] => ADP [cytosol] + H+ [cytosol] + Phosphate [cytosol] + Putrescine [cytosol] | several | 3.6.3.31 | WP_034352308.1 | -
Pyruvate transport via sodium symport | Sodium [periplasm] + Pyruvate [periplasm] => Sodium [cytosol] + Pyruvate [cytosol] | several | - | - | -
Salmochelin S4 transport via ABC system periplasm | ATP [cytosol] + H2O [cytosol] + Salmochelin-S4 [cytosol] => ADP [cytosol] + H+ [cytosol] + Phosphate [cytosol] + Salmochelin-S4 [periplasm] | several | - | - | -
Salmochelin SX facilitated transport periplasm | Salmochelin-SX [periplasm] <=> Salmochelin-SX [cytosol] | several | - | - | -
Spermidine transport out via proton antiport (periplasm) | Spermidine [cytosol] + H+ [periplasm] => H+ [cytosol] + Spermidine [periplasm] | several | - | WP_034355843.1 and WP_081946283.1 | -
D Tartrate facilitated transport periplasm | D-tartrate [periplasm] <=> D-tartrate [cytosol] | several | - | - | -
D-tartrate transport via proton symport (3 H) (periplasm) | 3 H+ [periplasm] + D-tartrate [periplasm] => 3 H+ [cytosol] + D-tartrate [cytosol] | several | - | WP_034356055.1 | -
Toluene transport via diffusion | Toluene [periplasm] <=> Toluene [cytosol] | several | - | - | -
UHBZ1t LPAREN pp RPAREN | H+ [periplasm] + 4-Hydroxybenzoate [periplasm] <=> 4-Hydroxybenzoate [cytosol] + H+ [cytosol] | several | - | - | -
L-valine reversible transport via proton symport (periplasm) | H+ [periplasm] + L-Valine [periplasm] <=> H+ [cytosol] + L-Valine [cytosol] | several | - | - | -
D-arabinose transport via proton symport (periplasm) | H+ [periplasm] + D Arabinose [periplasm] => H+ [cytosol] + D Arabinose [cytosol] | several | - | - | -
D-arabinose transport via proton antiport (periplasm) | H+ [periplasm] + D Arabinose [cytosol] => H+ [cytosol] + D Arabinose [periplasm] | several | - | WP_034352032.1 | -
Indole transport via proton symport, irreversible (periplasm) | H+ [cytosol] + Indole [cytosol] => H+ [periplasm] + Indole [periplasm] | several | - | WP_034356157.1 or (WP_034356157.1 and WP_034356160.1) or (WP_034356157.1 and WP_081946224.1) | -
Indole transport via proton symport, reversible (periplasm) | H+ [periplasm] + Indole [periplasm] <=> H+ [cytosol] + Indole [cytosol] | several | - | - | -
Lactose transport via proton aniport (periplasm) | Lactose [cytosol] + H+ [periplasm] => H+ [cytosol] + Lactose [periplasm] | several | - | WP_034352032.1 | -
Lactose transport via proton symport (periplasm) | H+ [periplasm] + Lactose [periplasm] <=> H+ [cytosol] + Lactose [cytosol] | several | - | - | -
Melibiose transport in via symport (periplasm) | H+ [periplasm] + Melibiose [periplasm] => H+ [cytosol] + Melibiose [cytosol] | several | - | - | -
Melibiose transport in via antiport (periplasm) | Melibiose [cytosol] + H+ [periplasm] => H+ [cytosol] + Melibiose [periplasm] | several | - | WP_034352032.1 | -
L-threonine efflux transport via proton antiport (periplasm) | L-Threonine [cytosol] + H+ [periplasm] => H+ [cytosol] + L-Threonine [periplasm] | several | - | WP_034353396.1 | -
L-threonine  via sodium symport (periplasm) | Sodium [periplasm] + L-Threonine [periplasm] => Sodium [cytosol] + L-Threonine [cytosol] | several | - | - | -

Genes: WP_034354583.1, WP_034352032.1, WP_034352928.1, WP_034356055.1, WP_034356157.1, WP_034356160.1, WP_081946224.1, WP_052058000.1, WP_052058056.1, WP_034352117.1, WP_034355522.1, WP_034355524.1, WP_034352308.1, WP_034355843.1, WP_081946283.1, WP_034353396.1

Subsystem: Transport, Inner Membrane